Organism: Barrientosiimonas endolithica NBRC 110608, genome GCF_030296655.1 (Actinomycetota); 2 of 6 orthologous groups of one pathway present.

- PckG, Phosphoenolpyruvate carboxykinase, GTP-dependent (COG1274; EC 4.1.1.32): QUE40_RS00510 (WP_289231991.1, 610 aa)
  oxaloacetate + GTP = phosphoenolpyruvate + GDP + CO2
- SuhB, Archaeal fructose-1,6-bisphosphatase (COG0483; EC 3.1.3.11): QUE40_RS01970 (WP_289232159.1, 262 aa), QUE40_RS04055 (WP_236022235.1, 265 aa), QUE40_RS07050 (WP_289232717.1, 276 aa)
  beta-D-fructose 1,6-bisphosphate + H2O = beta-D-fructose 6-phosphate + phosphate
Not found in this genome: PpsA (COG0574), PckA (COG1866), Fbp (COG0158), FbpC (COG3855)

Pathway or system: Gluconeogenesis.
